Organism: Oropetium thomaeum
Source: MapMan bin assignment (PLAZA 5.0)

Genes assigned to this bin (1):
- Ot_Chr4_g21284

MapMan bin: Chromatin organisation > nucleosome remodeling > ALC1 chromatin remodeling complex > ATPase component ALC1
Identifier: 12.4.5.1
Parent bin: Chromatin organisation > nucleosome remodeling > ALC1 chromatin remodeling complex
